L-cysteine biosynthesis in Thioalkalivibrio denitrificans

Class: Amino-acid biosynthesis. Proteins placed by automatic annotation (unreviewed entries).

Sub-pathway: L-cysteine from L-serine
Step 2 of 2: cysteine synthase (EC 2.5.1.47). Genes: B1C78_04295 (A0A1V3NQ33)
  O-acetyl-L-serine + hydrogen sulfide = L-cysteine + acetate [RHEA:14829]
